Organism: Agaricus bisporus var. burnettii JB137-S8. Proteins placed by automatic annotation (unreviewed entries).

Sub-pathway: CO(2) and NH(3) from urea (urease route)
Step 1 of 1: urease (EC 3.5.1.5). Genes: AGABI1DRAFT_76421 (K5VUA4)
  urea + 2 H2O + H(+) = hydrogencarbonate + 2 NH4(+) [RHEA:20557]

Pathway: urea degradation (nitrogen metabolism) in Agaricus bisporus var. burnettii JB137-S8.
